AGORA2 Lactobacillus mindensis DSM 14500: Aminosugar metabolism
Organism: Lactobacillus mindensis DSM 14500
11 reactions and 12 genes.
Reactions are grouped by the subsystem they have in other AGORA2 strains.

- N-Acetyl-D-glucosamine 1-phosphate + H+ + UTP => Diphosphate + UDP-N-acetyl-alpha-D-glucosamine(2-) in the cytoplasm. UDP-N-Acetylglucosamine Diphosphorylase (EC 2.7.7.23), encoded by FD29_RS08220 and FD29_RS08220.
- UDP-N-acetyl-alpha-D-glucosamine(2-) <=> UDP-N-acetyl-D-mannosamine in the cytoplasm. UDP-N-acetylglucosamine 2-epimerase (EC 5.1.3.14), encoded by FD29_RS09270.
- UDP-N-acetyl-D-mannosamine + Undecaprenyl diphospho N-acetyl-glucosamine <=> N-Acetyl-beta-D-mannosaminyl-1,4-N-acetyl-D- glucosaminyldiphosphoundecaprenol + H+ + UDP in the cytoplasm. beta-1,4-N-acetylmannosaminyltransferase (EC 2.4.1.187), encoded by FD29_RS09535.
- H2O + UDP-N-acetyl-alpha-D-glucosamine(2-) <=> N-acetyl-D-mannosamine + H+ + UDP in the cytoplasm. UDP-N-acetyl-D-glucosamine 2-epimerase (Hydrolysis) (EC 3.2.1.183, 5.1.3.14, 5.1.3.7), encoded by FD29_RS09270.
- N-acetyl-D-mannosamine + ATP => N-acetyl-D-mannosamine 6-phosphate(2-) + ADP + H+ in the cytoplasm. N-Acetyl-D-Mannosamine Kinase (EC 2.7.1.60), encoded by FD29_RS07210 or FD29_RS10780.
- N-acetyl-D-mannosamine 6-phosphate(2-) <=> N-acetyl-D-glucosamine 6-phosphate(2-) in the cytoplasm. N-acetylmannosamine 6-phosphate epimerase (EC 5.1.3.9), encoded by FD29_RS10835.
- N-acetyl-D-glucosamine 6-phosphate(2-) + H2O => Acetate + D-Glucosamine 6-phosphate in the cytoplasm. N-Acetylglucosamine-6-Phosphate Deacetylase (EC 3.5.1.25), encoded by FD29_RS05670.
- D-Glucosamine 6-phosphate + H2O => D-Fructose 6-phosphate + Ammonium in the cytoplasm. Glucosamine-6-Phosphate Deaminase (EC 3.5.99.6), encoded by FD29_RS01715.
- D-Fructose 6-phosphate + L-glutamine => D-Glucosamine 6-phosphate + L-glutamate in the cytoplasm. Glutamine-Fructose-6-Phosphate Transaminase (EC 2.6.1.16), encoded by FD29_RS10495.
- UDP-N-acetyl-alpha-D-glucosamine(2-) <=> UDP-N-acetyl-D-galactosamine(2-) in the cytoplasm. UDP-N-Acetylglucosamine 4-Epimerase (EC 5.1.3.7), encoded by FD29_RS09705.
- Phosphoenolpyruvate + UDP-N-acetyl-alpha-D-glucosamine(2-) <=> phosphate + UDP-N-acetyl-3-O-(1-carboxyvinyl)-D-glucosamine in the cytoplasm. UDP-N-acetylglucosamine 1-carboxyvinyltransferase (EC 2.5.1.7), encoded by FD29_RS01915 or FD29_RS08170.

Genes: FD29_RS05670, FD29_RS10835, FD29_RS07210, FD29_RS10780, FD29_RS01715, FD29_RS10495, FD29_RS09535, FD29_RS09270, FD29_RS09705, FD29_RS01915, FD29_RS08170, FD29_RS08220